Methionine biosynthesis in Celeribacter indicus P73

Genome GCF_000819565.1 (Alphaproteobacteria); 7 of 10 orthologous groups present.

- ThrA, Homoserine dehydrogenase (COG0460; EC 1.1.1.3): P73_RS16735 (WP_043870457.1, 436 aa)
  (1) L-homoserine + NAD(+) = L-aspartate 4-semialdehyde + NADH + H(+). (2) L-homoserine + NADP(+) = L-aspartate 4-semialdehyde + NADPH + H(+)
- MetA, Homoserine O-succinyltransferase (COG1897; EC 2.3.1.46): P73_RS11205 (WP_043869616.1, 307 aa)
  L-homoserine + succinyl-CoA = O-succinyl-L-homoserine + CoA
- MetC, Cystathionine gamma-synthase (COG0626; EC 2.5.1.48): P73_RS17570 (WP_043870573.1, 394 aa), P73_RS20080 (WP_043870963.1, 384 aa)
  O-succinyl-L-homoserine + L-cysteine = L,L-cystathionine + succinate + H(+)
- MET17, O-acetylhomoserine sulfhydrylase (COG2873; EC 2.5.1.49): P73_RS08265 (WP_043869246.1, 425 aa)
  O-acetyl-L-homoserine + methanethiol = L-methionine + acetate + H(+)
- MetH1, Methionine synthase I (cobalamin-dependent), methyltransferase domain (COG0646; EC 2.1.1.13): P73_RS08775 (WP_043869322.1, 338 aa)
  (6S)-5-methyl-5,6,7,8-tetrahydrofolate + L-homocysteine = (6S)-5,6,7,8-tetrahydrofolate + L-methionine
- MetH2, Methionine synthase I, cobalamin-binding domain (COG1410; EC 2.1.1.13): P73_RS12780 (WP_043869856.1, 329 aa)
  (6S)-5-methyl-5,6,7,8-tetrahydrofolate + L-homocysteine = (6S)-5,6,7,8-tetrahydrofolate + L-methionine
- MetK, S-adenosylmethionine synthetase (COG0192; EC 2.5.1.6): P73_RS06700 (WP_043868996.1, 393 aa)
  L-methionine + ATP + H2O = S-adenosyl-L-methionine + phosphate + diphosphate
Not found in this genome: MET2 (COG2021), MetE (COG0620), MetK2 (COG1812)
